Heme A biosynthesis in Algibacter luteus

Class: Porphyrin-containing compound metabolism. Proteins placed by automatic annotation (unreviewed entries).

Sub-pathway: heme A from heme O
Step 1 of 1: heme a synthase (EC 1.17.99.9). Genes: ctaA (SAMN05216261_2467, A0A1M6FT12)
  Fe(II)-heme o + 2 A + H2O = Fe(II)-heme a + 2 AH2 [RHEA:63388]
